EMBL GEMs Fimbriiglobus ruber SP5: Alanine and Aspartate Metabolism
Organism: Fimbriiglobus ruber SP5
7 reactions and 11 genes.
The model file names no subsystems; reactions are grouped by the subsystem or pathway that their identifiers have in BiGG, VMH, KEGG or MetaCyc, so a group may be only a fragment of its pathway.

1. Alanine racemase (ALAR), EC 5.1.1.1
   L-Alanine ⇌ D-Alanine  (cytosol)

2. D-Amino acid dehydrogenase (DAAD), EC 1.4.99.1
   D-Alanine + FAD + H2O → FADH2 + Ammonium + Pyruvate  (cytosol)
   Genes: WP_088253754.1 or WP_088259221.1

3. L-alanine transaminase (ALATA_L), EC 2.6.1.2
   2-Oxoglutarate + L-Alanine ⇌ L-Glutamate + Pyruvate  (cytosol)
   Genes: WP_088254036.1 or WP_088257238.1 or WP_088259225.1

4. Aspartate transaminase (ASPTA), EC 2.6.1.1
   2-Oxoglutarate + L-Aspartate ⇌ L-Glutamate + Oxaloacetate  (cytosol)
   Genes: WP_088255484.1 or WP_088256215.1 or WP_088257238.1 or WP_088258006.1

5. E L-alanine-alpha-keto acid aminotransferase (ASPTA6), EC 2.6.1.12
   L-Alanine + Oxaloacetate ⇌ L-Aspartate + Pyruvate  (cytosol)
   Genes: WP_088254662.1

6. Asparagine synthase (glutamine-hydrolysing) (ASNS1), EC 6.3.5.4
   L-Aspartate + ATP + L-Glutamine + H2O → AMP + L-Asparagine + L-Glutamate + H+ + Diphosphate  (cytosol)
   Genes: WP_088257583.1

7. L-asparaginase (ASNN), EC 3.5.1.38
   L-Asparagine + H2O → L-Aspartate + Ammonium  (cytosol)
   Genes: WP_088254423.1